Organism: Rattus norvegicus (translated from human by orthology)
Evidence: text mining, prediction, high-throughput screens or automatic expansion of pathway diagrams; not curated as such by hand

Text-mined or predicted regulation:
1. Transcription factors without a cited paper, each regulates transcription of [this gene product]: A0A8I5ZMQ8, Egr1, Ets1, Fos, Tal1, Tfap2c [PAZAR, DoRothEA confidence D]

Target: Ighl1
Identifier: A0A8I5ZLW9